Chorismate biosynthesis in Lactobacillus psittaci DSM 15354

Class: Metabolic intermediate biosynthesis. Proteins placed by automatic annotation (unreviewed entries).

Sub-pathway: chorismate from D-erythrose 4-phosphate and phosphoenolpyruvate
Step 3 of 7: 3-dehydroquinate dehydratase (EC 4.2.1.10). Genes: aroD (FC23_GL000342, A0A0R1RZQ4)
  3-dehydroquinate = 3-dehydroshikimate + H2O [RHEA:21096]
Step 4 of 7: shikimate dehydrogenase (NADP(+)) (EC 1.1.1.25); quinate/shikimate dehydrogenase [NAD(P)(+)] (EC 1.1.1.282); quinate/shikimate dehydrogenase (NAD(+)) (EC 1.1.1.24). Genes: aroE (FC23_GL000341, A0A0R1RZ88)
  shikimate + NADP(+) = 3-dehydroshikimate + NADPH + H(+) [RHEA:17737]
  shikimate + NAD(+) = 3-dehydroshikimate + NADH + H(+) [RHEA:17741]
  L-quinate + NAD(+) = 3-dehydroquinate + NADH + H(+) [RHEA:22364]
